CDP-diacylglycerol biosynthesis in Anabas testudineus

Class: Phospholipid metabolism. Proteins placed by automatic annotation (unreviewed entries).

Sub-pathway: CDP-diacylglycerol from sn-glycerol 3-phosphate
Step 1 of 3: glycerol-3-phosphate 1-O-acyltransferase (EC 2.3.1.15). Genes: GPAM (A0A3Q1KD07)
  sn-glycerol 3-phosphate + an acyl-CoA = a 1-acyl-sn-glycero-3-phosphate + CoA [RHEA:15325]
  sn-glycerol 3-phosphate + hexadecanoyl-CoA = 1-hexadecanoyl-sn-glycero-3-phosphate + CoA [RHEA:35723]
  sn-glycerol 3-phosphate + (9Z)-octadecenoyl-CoA = 1-(9Z-octadecenoyl)-sn-glycero-3-phosphate + CoA [RHEA:37199]
  dodecanoyl-CoA + sn-glycerol 3-phosphate = 1-dodecanoyl-sn-glycerol 3-phosphate + CoA [RHEA:35727]
  (9Z,12Z)-octadecadienoyl-CoA + sn-glycerol 3-phosphate = 1-(9Z,12Z)-octadecadienoyl-sn-glycero-3-phosphate + CoA [RHEA:37203]
  sn-glycerol 3-phosphate + octadecanoyl-CoA = 1-octadecanoyl-sn-glycero-3-phosphate + CoA [RHEA:37195]
  1-acyl-sn-glycero-3-phospho-(1'-sn-glycerol) + an acyl-CoA = a 1,2-diacyl-sn-glycero-3-phospho-(1'-sn-glycerol) + CoA [RHEA:33203]
Step 1 of 3: glycerol-3-phosphate 1-O-acyltransferase (EC 2.3.1.15). Genes: GPAM (A0A3Q1JI28)
  sn-glycerol 3-phosphate + an acyl-CoA = a 1-acyl-sn-glycero-3-phosphate + CoA [RHEA:15325]
  sn-glycerol 3-phosphate + hexadecanoyl-CoA = 1-hexadecanoyl-sn-glycero-3-phosphate + CoA [RHEA:35723]
  sn-glycerol 3-phosphate + (9Z)-octadecenoyl-CoA = 1-(9Z-octadecenoyl)-sn-glycero-3-phosphate + CoA [RHEA:37199]
  (9Z,12Z)-octadecadienoyl-CoA + sn-glycerol 3-phosphate = 1-(9Z,12Z)-octadecadienoyl-sn-glycero-3-phosphate + CoA [RHEA:37203]
  dodecanoyl-CoA + sn-glycerol 3-phosphate = 1-dodecanoyl-sn-glycerol 3-phosphate + CoA [RHEA:35727]
  sn-glycerol 3-phosphate + octadecanoyl-CoA = 1-octadecanoyl-sn-glycero-3-phosphate + CoA [RHEA:37195]
  1-acyl-sn-glycero-3-phospho-(1'-sn-glycerol) + an acyl-CoA = a 1,2-diacyl-sn-glycero-3-phospho-(1'-sn-glycerol) + CoA [RHEA:33203]
Step 3 of 3: phosphatidate cytidylyltransferase (EC 2.7.7.41). Genes: TAMM41 (A0A3Q1JMI7)
  a 1,2-diacyl-sn-glycero-3-phosphate + CTP + H(+) = a CDP-1,2-diacyl-sn-glycerol + diphosphate [RHEA:16229]
Step 3 of 3: phosphatidate cytidylyltransferase (EC 2.7.7.41). Genes: CDS1 (A0A7N6C414)
  a 1,2-diacyl-sn-glycero-3-phosphate + CTP + H(+) = a CDP-1,2-diacyl-sn-glycerol + diphosphate [RHEA:16229]
  1-octadecanoyl-2-(5Z,8Z,11Z,14Z-eicosatetraenoyl)-sn-glycero-3-phosphate + CTP + H(+) = 1-octadecanoyl-2-(5Z,8Z,11Z,14Z-eicosatetraenoyl)-sn-glycero-3-cytidine-5'-diphosphate + diphosphate [RHEA:45648]
  1,2-di-(9Z,12Z-octadecadienoyl)-sn-glycero-3-phosphate + CTP + H(+) = 1,2-di-(9Z,12Z-octadecadienoyl)-sn-glycero-3-cytidine-5'-diphosphate + diphosphate [RHEA:45672]
  1-octadecanoyl-2-(9Z,12Z-octadecadienoyl)-sn-glycero-3-phosphate + CTP + H(+) = 1-octadecanoyl-2-(9Z,12Z-octadecadienoyl)-sn-glycero-3-cytidine-5'-diphosphate + diphosphate [RHEA:45660]
  1-hexadecanoyl-2-(5Z,8Z,11Z,14Z-eicosatetraenoyl)-sn-glycero-3-phosphate + CTP + H(+) = 1-hexadecanoyl-2-(5Z,8Z,11Z,14Z-eicosatetraenoyl)-sn-glycero-3-cytidine-5'-diphosphate + diphosphate [RHEA:45652]
  1,2-di-(5Z,8Z,11Z,14Z)-eicosatetraenoyl-sn-glycero-3-phosphate + CTP + H(+) = 1,2-di-(5Z,8Z,11Z,14Z-eicosatetraenoyl)-sn-glycero-3-cytidine-5'-diphosphate + diphosphate [RHEA:45656]
  1-octadecanoyl-2-(4Z,7Z,10Z,13Z,16Z,19Z-docosahexaenoyl)-sn-glycero-3-phosphate + CTP + H(+) = 1-octadecanoyl-2-(4Z,7Z,10Z,13Z,16Z,19Z-docosahexaenoyl)-sn-glycero-3-cytidine-5'-diphosphate + diphosphate [RHEA:45668]
  1,2-di-(9Z-octadecenoyl)-sn-glycero-3-phosphate + CTP + H(+) = 1,2-di-(9Z-octadecenoyl)-sn-glycero-3-cytidine-5'-diphosphate + diphosphate [RHEA:45676]
  1-octadecanoyl-2-(9Z-octadecenoyl)-sn-glycero-3-phosphate + CTP + H(+) = 1-octadecanoyl-2-(9Z-octadecenoyl)-sn-glycero-3-cytidine-5'-diphosphate + diphosphate [RHEA:45664]
Step 3 of 3: phosphatidate cytidylyltransferase (EC 2.7.7.41). Genes: CDS1 (A0A7N6BP20), CDS2 (A0A7N6F5L5)
  a 1,2-diacyl-sn-glycero-3-phosphate + CTP + H(+) = a CDP-1,2-diacyl-sn-glycerol + diphosphate [RHEA:16229]
  1-octadecanoyl-2-(5Z,8Z,11Z,14Z-eicosatetraenoyl)-sn-glycero-3-phosphate + CTP + H(+) = 1-octadecanoyl-2-(5Z,8Z,11Z,14Z-eicosatetraenoyl)-sn-glycero-3-cytidine-5'-diphosphate + diphosphate [RHEA:45648]
  1,2-di-(9Z-octadecenoyl)-sn-glycero-3-phosphate + CTP + H(+) = 1,2-di-(9Z-octadecenoyl)-sn-glycero-3-cytidine-5'-diphosphate + diphosphate [RHEA:45676]
  1,2-di-(5Z,8Z,11Z,14Z)-eicosatetraenoyl-sn-glycero-3-phosphate + CTP + H(+) = 1,2-di-(5Z,8Z,11Z,14Z-eicosatetraenoyl)-sn-glycero-3-cytidine-5'-diphosphate + diphosphate [RHEA:45656]
  1,2-di-(9Z,12Z-octadecadienoyl)-sn-glycero-3-phosphate + CTP + H(+) = 1,2-di-(9Z,12Z-octadecadienoyl)-sn-glycero-3-cytidine-5'-diphosphate + diphosphate [RHEA:45672]
  1-octadecanoyl-2-(4Z,7Z,10Z,13Z,16Z,19Z-docosahexaenoyl)-sn-glycero-3-phosphate + CTP + H(+) = 1-octadecanoyl-2-(4Z,7Z,10Z,13Z,16Z,19Z-docosahexaenoyl)-sn-glycero-3-cytidine-5'-diphosphate + diphosphate [RHEA:45668]
  1-octadecanoyl-2-(9Z,12Z-octadecadienoyl)-sn-glycero-3-phosphate + CTP + H(+) = 1-octadecanoyl-2-(9Z,12Z-octadecadienoyl)-sn-glycero-3-cytidine-5'-diphosphate + diphosphate [RHEA:45660]
  1-octadecanoyl-2-(9Z-octadecenoyl)-sn-glycero-3-phosphate + CTP + H(+) = 1-octadecanoyl-2-(9Z-octadecenoyl)-sn-glycero-3-cytidine-5'-diphosphate + diphosphate [RHEA:45664]
  1-hexadecanoyl-2-(5Z,8Z,11Z,14Z-eicosatetraenoyl)-sn-glycero-3-phosphate + CTP + H(+) = 1-hexadecanoyl-2-(5Z,8Z,11Z,14Z-eicosatetraenoyl)-sn-glycero-3-cytidine-5'-diphosphate + diphosphate [RHEA:45652]
Step 3 of 3: phosphatidate cytidylyltransferase (EC 2.7.7.41). Genes: CDS2 (A0A7N6AXP0)
  a 1,2-diacyl-sn-glycero-3-phosphate + CTP + H(+) = a CDP-1,2-diacyl-sn-glycerol + diphosphate [RHEA:16229]
  1-hexadecanoyl-2-(5Z,8Z,11Z,14Z-eicosatetraenoyl)-sn-glycero-3-phosphate + CTP + H(+) = 1-hexadecanoyl-2-(5Z,8Z,11Z,14Z-eicosatetraenoyl)-sn-glycero-3-cytidine-5'-diphosphate + diphosphate [RHEA:45652]
  1,2-di-(5Z,8Z,11Z,14Z)-eicosatetraenoyl-sn-glycero-3-phosphate + CTP + H(+) = 1,2-di-(5Z,8Z,11Z,14Z-eicosatetraenoyl)-sn-glycero-3-cytidine-5'-diphosphate + diphosphate [RHEA:45656]
  1-octadecanoyl-2-(4Z,7Z,10Z,13Z,16Z,19Z-docosahexaenoyl)-sn-glycero-3-phosphate + CTP + H(+) = 1-octadecanoyl-2-(4Z,7Z,10Z,13Z,16Z,19Z-docosahexaenoyl)-sn-glycero-3-cytidine-5'-diphosphate + diphosphate [RHEA:45668]
  1-octadecanoyl-2-(5Z,8Z,11Z,14Z-eicosatetraenoyl)-sn-glycero-3-phosphate + CTP + H(+) = 1-octadecanoyl-2-(5Z,8Z,11Z,14Z-eicosatetraenoyl)-sn-glycero-3-cytidine-5'-diphosphate + diphosphate [RHEA:45648]
  1-octadecanoyl-2-(9Z,12Z-octadecadienoyl)-sn-glycero-3-phosphate + CTP + H(+) = 1-octadecanoyl-2-(9Z,12Z-octadecadienoyl)-sn-glycero-3-cytidine-5'-diphosphate + diphosphate [RHEA:45660]
  1-octadecanoyl-2-(9Z-octadecenoyl)-sn-glycero-3-phosphate + CTP + H(+) = 1-octadecanoyl-2-(9Z-octadecenoyl)-sn-glycero-3-cytidine-5'-diphosphate + diphosphate [RHEA:45664]
  1,2-di-(9Z,12Z-octadecadienoyl)-sn-glycero-3-phosphate + CTP + H(+) = 1,2-di-(9Z,12Z-octadecadienoyl)-sn-glycero-3-cytidine-5'-diphosphate + diphosphate [RHEA:45672]
  1,2-di-(9Z-octadecenoyl)-sn-glycero-3-phosphate + CTP + H(+) = 1,2-di-(9Z-octadecenoyl)-sn-glycero-3-cytidine-5'-diphosphate + diphosphate [RHEA:45676]
Step 3 of 3: phosphatidate cytidylyltransferase (EC 2.7.7.41). Genes: CDS2 (A0A3Q1JYM2)
  a 1,2-diacyl-sn-glycero-3-phosphate + CTP + H(+) = a CDP-1,2-diacyl-sn-glycerol + diphosphate [RHEA:16229]
  1-hexadecanoyl-2-(5Z,8Z,11Z,14Z-eicosatetraenoyl)-sn-glycero-3-phosphate + CTP + H(+) = 1-hexadecanoyl-2-(5Z,8Z,11Z,14Z-eicosatetraenoyl)-sn-glycero-3-cytidine-5'-diphosphate + diphosphate [RHEA:45652]
  1-octadecanoyl-2-(4Z,7Z,10Z,13Z,16Z,19Z-docosahexaenoyl)-sn-glycero-3-phosphate + CTP + H(+) = 1-octadecanoyl-2-(4Z,7Z,10Z,13Z,16Z,19Z-docosahexaenoyl)-sn-glycero-3-cytidine-5'-diphosphate + diphosphate [RHEA:45668]
  1,2-di-(9Z-octadecenoyl)-sn-glycero-3-phosphate + CTP + H(+) = 1,2-di-(9Z-octadecenoyl)-sn-glycero-3-cytidine-5'-diphosphate + diphosphate [RHEA:45676]
  1,2-di-(9Z,12Z-octadecadienoyl)-sn-glycero-3-phosphate + CTP + H(+) = 1,2-di-(9Z,12Z-octadecadienoyl)-sn-glycero-3-cytidine-5'-diphosphate + diphosphate [RHEA:45672]
  1-octadecanoyl-2-(9Z-octadecenoyl)-sn-glycero-3-phosphate + CTP + H(+) = 1-octadecanoyl-2-(9Z-octadecenoyl)-sn-glycero-3-cytidine-5'-diphosphate + diphosphate [RHEA:45664]
  1-octadecanoyl-2-(9Z,12Z-octadecadienoyl)-sn-glycero-3-phosphate + CTP + H(+) = 1-octadecanoyl-2-(9Z,12Z-octadecadienoyl)-sn-glycero-3-cytidine-5'-diphosphate + diphosphate [RHEA:45660]
  1-octadecanoyl-2-(5Z,8Z,11Z,14Z-eicosatetraenoyl)-sn-glycero-3-phosphate + CTP + H(+) = 1-octadecanoyl-2-(5Z,8Z,11Z,14Z-eicosatetraenoyl)-sn-glycero-3-cytidine-5'-diphosphate + diphosphate [RHEA:45648]
  1,2-di-(5Z,8Z,11Z,14Z)-eicosatetraenoyl-sn-glycero-3-phosphate + CTP + H(+) = 1,2-di-(5Z,8Z,11Z,14Z-eicosatetraenoyl)-sn-glycero-3-cytidine-5'-diphosphate + diphosphate [RHEA:45656]
Step 3 of 3: phosphatidate cytidylyltransferase (EC 2.7.7.41). Genes: CDS1 (A0A7N6BJ54)
  a 1,2-diacyl-sn-glycero-3-phosphate + CTP + H(+) = a CDP-1,2-diacyl-sn-glycerol + diphosphate [RHEA:16229]
  1-hexadecanoyl-2-(5Z,8Z,11Z,14Z-eicosatetraenoyl)-sn-glycero-3-phosphate + CTP + H(+) = 1-hexadecanoyl-2-(5Z,8Z,11Z,14Z-eicosatetraenoyl)-sn-glycero-3-cytidine-5'-diphosphate + diphosphate [RHEA:45652]
  1,2-di-(9Z,12Z-octadecadienoyl)-sn-glycero-3-phosphate + CTP + H(+) = 1,2-di-(9Z,12Z-octadecadienoyl)-sn-glycero-3-cytidine-5'-diphosphate + diphosphate [RHEA:45672]
  1-octadecanoyl-2-(5Z,8Z,11Z,14Z-eicosatetraenoyl)-sn-glycero-3-phosphate + CTP + H(+) = 1-octadecanoyl-2-(5Z,8Z,11Z,14Z-eicosatetraenoyl)-sn-glycero-3-cytidine-5'-diphosphate + diphosphate [RHEA:45648]
  1-octadecanoyl-2-(9Z-octadecenoyl)-sn-glycero-3-phosphate + CTP + H(+) = 1-octadecanoyl-2-(9Z-octadecenoyl)-sn-glycero-3-cytidine-5'-diphosphate + diphosphate [RHEA:45664]
  1,2-di-(5Z,8Z,11Z,14Z)-eicosatetraenoyl-sn-glycero-3-phosphate + CTP + H(+) = 1,2-di-(5Z,8Z,11Z,14Z-eicosatetraenoyl)-sn-glycero-3-cytidine-5'-diphosphate + diphosphate [RHEA:45656]
  1-octadecanoyl-2-(4Z,7Z,10Z,13Z,16Z,19Z-docosahexaenoyl)-sn-glycero-3-phosphate + CTP + H(+) = 1-octadecanoyl-2-(4Z,7Z,10Z,13Z,16Z,19Z-docosahexaenoyl)-sn-glycero-3-cytidine-5'-diphosphate + diphosphate [RHEA:45668]
  1-octadecanoyl-2-(9Z,12Z-octadecadienoyl)-sn-glycero-3-phosphate + CTP + H(+) = 1-octadecanoyl-2-(9Z,12Z-octadecadienoyl)-sn-glycero-3-cytidine-5'-diphosphate + diphosphate [RHEA:45660]
  1,2-di-(9Z-octadecenoyl)-sn-glycero-3-phosphate + CTP + H(+) = 1,2-di-(9Z-octadecenoyl)-sn-glycero-3-cytidine-5'-diphosphate + diphosphate [RHEA:45676]
Step 3 of 3: phosphatidate cytidylyltransferase (EC 2.7.7.41). Genes: CDS2 (A0A7N6AZW7)
  a 1,2-diacyl-sn-glycero-3-phosphate + CTP + H(+) = a CDP-1,2-diacyl-sn-glycerol + diphosphate [RHEA:16229]
  1,2-di-(5Z,8Z,11Z,14Z)-eicosatetraenoyl-sn-glycero-3-phosphate + CTP + H(+) = 1,2-di-(5Z,8Z,11Z,14Z-eicosatetraenoyl)-sn-glycero-3-cytidine-5'-diphosphate + diphosphate [RHEA:45656]
  1-octadecanoyl-2-(9Z-octadecenoyl)-sn-glycero-3-phosphate + CTP + H(+) = 1-octadecanoyl-2-(9Z-octadecenoyl)-sn-glycero-3-cytidine-5'-diphosphate + diphosphate [RHEA:45664]
  1-octadecanoyl-2-(9Z,12Z-octadecadienoyl)-sn-glycero-3-phosphate + CTP + H(+) = 1-octadecanoyl-2-(9Z,12Z-octadecadienoyl)-sn-glycero-3-cytidine-5'-diphosphate + diphosphate [RHEA:45660]
  1,2-di-(9Z,12Z-octadecadienoyl)-sn-glycero-3-phosphate + CTP + H(+) = 1,2-di-(9Z,12Z-octadecadienoyl)-sn-glycero-3-cytidine-5'-diphosphate + diphosphate [RHEA:45672]
  1-hexadecanoyl-2-(5Z,8Z,11Z,14Z-eicosatetraenoyl)-sn-glycero-3-phosphate + CTP + H(+) = 1-hexadecanoyl-2-(5Z,8Z,11Z,14Z-eicosatetraenoyl)-sn-glycero-3-cytidine-5'-diphosphate + diphosphate [RHEA:45652]
  1,2-di-(9Z-octadecenoyl)-sn-glycero-3-phosphate + CTP + H(+) = 1,2-di-(9Z-octadecenoyl)-sn-glycero-3-cytidine-5'-diphosphate + diphosphate [RHEA:45676]
  1-octadecanoyl-2-(5Z,8Z,11Z,14Z-eicosatetraenoyl)-sn-glycero-3-phosphate + CTP + H(+) = 1-octadecanoyl-2-(5Z,8Z,11Z,14Z-eicosatetraenoyl)-sn-glycero-3-cytidine-5'-diphosphate + diphosphate [RHEA:45648]
  1-octadecanoyl-2-(4Z,7Z,10Z,13Z,16Z,19Z-docosahexaenoyl)-sn-glycero-3-phosphate + CTP + H(+) = 1-octadecanoyl-2-(4Z,7Z,10Z,13Z,16Z,19Z-docosahexaenoyl)-sn-glycero-3-cytidine-5'-diphosphate + diphosphate [RHEA:45668]
Step 3 of 3: phosphatidate cytidylyltransferase (EC 2.7.7.41). Genes: CDS2 (A0A7N6C2E4)
  a 1,2-diacyl-sn-glycero-3-phosphate + CTP + H(+) = a CDP-1,2-diacyl-sn-glycerol + diphosphate [RHEA:16229]
  1,2-di-(5Z,8Z,11Z,14Z)-eicosatetraenoyl-sn-glycero-3-phosphate + CTP + H(+) = 1,2-di-(5Z,8Z,11Z,14Z-eicosatetraenoyl)-sn-glycero-3-cytidine-5'-diphosphate + diphosphate [RHEA:45656]
  1-octadecanoyl-2-(4Z,7Z,10Z,13Z,16Z,19Z-docosahexaenoyl)-sn-glycero-3-phosphate + CTP + H(+) = 1-octadecanoyl-2-(4Z,7Z,10Z,13Z,16Z,19Z-docosahexaenoyl)-sn-glycero-3-cytidine-5'-diphosphate + diphosphate [RHEA:45668]
  1-octadecanoyl-2-(9Z,12Z-octadecadienoyl)-sn-glycero-3-phosphate + CTP + H(+) = 1-octadecanoyl-2-(9Z,12Z-octadecadienoyl)-sn-glycero-3-cytidine-5'-diphosphate + diphosphate [RHEA:45660]
  1-octadecanoyl-2-(5Z,8Z,11Z,14Z-eicosatetraenoyl)-sn-glycero-3-phosphate + CTP + H(+) = 1-octadecanoyl-2-(5Z,8Z,11Z,14Z-eicosatetraenoyl)-sn-glycero-3-cytidine-5'-diphosphate + diphosphate [RHEA:45648]
  1-octadecanoyl-2-(9Z-octadecenoyl)-sn-glycero-3-phosphate + CTP + H(+) = 1-octadecanoyl-2-(9Z-octadecenoyl)-sn-glycero-3-cytidine-5'-diphosphate + diphosphate [RHEA:45664]
  1,2-di-(9Z,12Z-octadecadienoyl)-sn-glycero-3-phosphate + CTP + H(+) = 1,2-di-(9Z,12Z-octadecadienoyl)-sn-glycero-3-cytidine-5'-diphosphate + diphosphate [RHEA:45672]
  1,2-di-(9Z-octadecenoyl)-sn-glycero-3-phosphate + CTP + H(+) = 1,2-di-(9Z-octadecenoyl)-sn-glycero-3-cytidine-5'-diphosphate + diphosphate [RHEA:45676]
  1-hexadecanoyl-2-(5Z,8Z,11Z,14Z-eicosatetraenoyl)-sn-glycero-3-phosphate + CTP + H(+) = 1-hexadecanoyl-2-(5Z,8Z,11Z,14Z-eicosatetraenoyl)-sn-glycero-3-cytidine-5'-diphosphate + diphosphate [RHEA:45652]
Step 3 of 3: phosphatidate cytidylyltransferase (EC 2.7.7.41). Genes: CDS1 (A0A7N6F9Z4)
  a 1,2-diacyl-sn-glycero-3-phosphate + CTP + H(+) = a CDP-1,2-diacyl-sn-glycerol + diphosphate [RHEA:16229]
  1,2-di-(5Z,8Z,11Z,14Z)-eicosatetraenoyl-sn-glycero-3-phosphate + CTP + H(+) = 1,2-di-(5Z,8Z,11Z,14Z-eicosatetraenoyl)-sn-glycero-3-cytidine-5'-diphosphate + diphosphate [RHEA:45656]
  1-octadecanoyl-2-(4Z,7Z,10Z,13Z,16Z,19Z-docosahexaenoyl)-sn-glycero-3-phosphate + CTP + H(+) = 1-octadecanoyl-2-(4Z,7Z,10Z,13Z,16Z,19Z-docosahexaenoyl)-sn-glycero-3-cytidine-5'-diphosphate + diphosphate [RHEA:45668]
  1,2-di-(9Z-octadecenoyl)-sn-glycero-3-phosphate + CTP + H(+) = 1,2-di-(9Z-octadecenoyl)-sn-glycero-3-cytidine-5'-diphosphate + diphosphate [RHEA:45676]
  1-hexadecanoyl-2-(5Z,8Z,11Z,14Z-eicosatetraenoyl)-sn-glycero-3-phosphate + CTP + H(+) = 1-hexadecanoyl-2-(5Z,8Z,11Z,14Z-eicosatetraenoyl)-sn-glycero-3-cytidine-5'-diphosphate + diphosphate [RHEA:45652]
  1-octadecanoyl-2-(5Z,8Z,11Z,14Z-eicosatetraenoyl)-sn-glycero-3-phosphate + CTP + H(+) = 1-octadecanoyl-2-(5Z,8Z,11Z,14Z-eicosatetraenoyl)-sn-glycero-3-cytidine-5'-diphosphate + diphosphate [RHEA:45648]
  1-octadecanoyl-2-(9Z,12Z-octadecadienoyl)-sn-glycero-3-phosphate + CTP + H(+) = 1-octadecanoyl-2-(9Z,12Z-octadecadienoyl)-sn-glycero-3-cytidine-5'-diphosphate + diphosphate [RHEA:45660]
  1,2-di-(9Z,12Z-octadecadienoyl)-sn-glycero-3-phosphate + CTP + H(+) = 1,2-di-(9Z,12Z-octadecadienoyl)-sn-glycero-3-cytidine-5'-diphosphate + diphosphate [RHEA:45672]
  1-octadecanoyl-2-(9Z-octadecenoyl)-sn-glycero-3-phosphate + CTP + H(+) = 1-octadecanoyl-2-(9Z-octadecenoyl)-sn-glycero-3-cytidine-5'-diphosphate + diphosphate [RHEA:45664]
Step 3 of 3: phosphatidate cytidylyltransferase (EC 2.7.7.41). Genes: CDS2 (A0A7N6BDP0)
  a 1,2-diacyl-sn-glycero-3-phosphate + CTP + H(+) = a CDP-1,2-diacyl-sn-glycerol + diphosphate [RHEA:16229]
  1-octadecanoyl-2-(9Z,12Z-octadecadienoyl)-sn-glycero-3-phosphate + CTP + H(+) = 1-octadecanoyl-2-(9Z,12Z-octadecadienoyl)-sn-glycero-3-cytidine-5'-diphosphate + diphosphate [RHEA:45660]
  1-octadecanoyl-2-(5Z,8Z,11Z,14Z-eicosatetraenoyl)-sn-glycero-3-phosphate + CTP + H(+) = 1-octadecanoyl-2-(5Z,8Z,11Z,14Z-eicosatetraenoyl)-sn-glycero-3-cytidine-5'-diphosphate + diphosphate [RHEA:45648]
  1-octadecanoyl-2-(9Z-octadecenoyl)-sn-glycero-3-phosphate + CTP + H(+) = 1-octadecanoyl-2-(9Z-octadecenoyl)-sn-glycero-3-cytidine-5'-diphosphate + diphosphate [RHEA:45664]
  1,2-di-(9Z-octadecenoyl)-sn-glycero-3-phosphate + CTP + H(+) = 1,2-di-(9Z-octadecenoyl)-sn-glycero-3-cytidine-5'-diphosphate + diphosphate [RHEA:45676]
  1-hexadecanoyl-2-(5Z,8Z,11Z,14Z-eicosatetraenoyl)-sn-glycero-3-phosphate + CTP + H(+) = 1-hexadecanoyl-2-(5Z,8Z,11Z,14Z-eicosatetraenoyl)-sn-glycero-3-cytidine-5'-diphosphate + diphosphate [RHEA:45652]
  1-octadecanoyl-2-(4Z,7Z,10Z,13Z,16Z,19Z-docosahexaenoyl)-sn-glycero-3-phosphate + CTP + H(+) = 1-octadecanoyl-2-(4Z,7Z,10Z,13Z,16Z,19Z-docosahexaenoyl)-sn-glycero-3-cytidine-5'-diphosphate + diphosphate [RHEA:45668]
  1,2-di-(9Z,12Z-octadecadienoyl)-sn-glycero-3-phosphate + CTP + H(+) = 1,2-di-(9Z,12Z-octadecadienoyl)-sn-glycero-3-cytidine-5'-diphosphate + diphosphate [RHEA:45672]
  1,2-di-(5Z,8Z,11Z,14Z)-eicosatetraenoyl-sn-glycero-3-phosphate + CTP + H(+) = 1,2-di-(5Z,8Z,11Z,14Z-eicosatetraenoyl)-sn-glycero-3-cytidine-5'-diphosphate + diphosphate [RHEA:45656]
Step 3 of 3: phosphatidate cytidylyltransferase (EC 2.7.7.41). Genes: CDS1 (A0A7N6A3Y9)
  a 1,2-diacyl-sn-glycero-3-phosphate + CTP + H(+) = a CDP-1,2-diacyl-sn-glycerol + diphosphate [RHEA:16229]
  1-octadecanoyl-2-(9Z-octadecenoyl)-sn-glycero-3-phosphate + CTP + H(+) = 1-octadecanoyl-2-(9Z-octadecenoyl)-sn-glycero-3-cytidine-5'-diphosphate + diphosphate [RHEA:45664]
  1-hexadecanoyl-2-(5Z,8Z,11Z,14Z-eicosatetraenoyl)-sn-glycero-3-phosphate + CTP + H(+) = 1-hexadecanoyl-2-(5Z,8Z,11Z,14Z-eicosatetraenoyl)-sn-glycero-3-cytidine-5'-diphosphate + diphosphate [RHEA:45652]
  1,2-di-(9Z,12Z-octadecadienoyl)-sn-glycero-3-phosphate + CTP + H(+) = 1,2-di-(9Z,12Z-octadecadienoyl)-sn-glycero-3-cytidine-5'-diphosphate + diphosphate [RHEA:45672]
  1,2-di-(5Z,8Z,11Z,14Z)-eicosatetraenoyl-sn-glycero-3-phosphate + CTP + H(+) = 1,2-di-(5Z,8Z,11Z,14Z-eicosatetraenoyl)-sn-glycero-3-cytidine-5'-diphosphate + diphosphate [RHEA:45656]
  1-octadecanoyl-2-(9Z,12Z-octadecadienoyl)-sn-glycero-3-phosphate + CTP + H(+) = 1-octadecanoyl-2-(9Z,12Z-octadecadienoyl)-sn-glycero-3-cytidine-5'-diphosphate + diphosphate [RHEA:45660]
  1-octadecanoyl-2-(5Z,8Z,11Z,14Z-eicosatetraenoyl)-sn-glycero-3-phosphate + CTP + H(+) = 1-octadecanoyl-2-(5Z,8Z,11Z,14Z-eicosatetraenoyl)-sn-glycero-3-cytidine-5'-diphosphate + diphosphate [RHEA:45648]
  1-octadecanoyl-2-(4Z,7Z,10Z,13Z,16Z,19Z-docosahexaenoyl)-sn-glycero-3-phosphate + CTP + H(+) = 1-octadecanoyl-2-(4Z,7Z,10Z,13Z,16Z,19Z-docosahexaenoyl)-sn-glycero-3-cytidine-5'-diphosphate + diphosphate [RHEA:45668]
  1,2-di-(9Z-octadecenoyl)-sn-glycero-3-phosphate + CTP + H(+) = 1,2-di-(9Z-octadecenoyl)-sn-glycero-3-cytidine-5'-diphosphate + diphosphate [RHEA:45676]
Step 3 of 3: phosphatidate cytidylyltransferase (EC 2.7.7.41). Genes: CDS1 (A0A7N6AK42)
  a 1,2-diacyl-sn-glycero-3-phosphate + CTP + H(+) = a CDP-1,2-diacyl-sn-glycerol + diphosphate [RHEA:16229]
  1-octadecanoyl-2-(9Z-octadecenoyl)-sn-glycero-3-phosphate + CTP + H(+) = 1-octadecanoyl-2-(9Z-octadecenoyl)-sn-glycero-3-cytidine-5'-diphosphate + diphosphate [RHEA:45664]
  1-octadecanoyl-2-(9Z,12Z-octadecadienoyl)-sn-glycero-3-phosphate + CTP + H(+) = 1-octadecanoyl-2-(9Z,12Z-octadecadienoyl)-sn-glycero-3-cytidine-5'-diphosphate + diphosphate [RHEA:45660]
  1,2-di-(9Z,12Z-octadecadienoyl)-sn-glycero-3-phosphate + CTP + H(+) = 1,2-di-(9Z,12Z-octadecadienoyl)-sn-glycero-3-cytidine-5'-diphosphate + diphosphate [RHEA:45672]
  1,2-di-(5Z,8Z,11Z,14Z)-eicosatetraenoyl-sn-glycero-3-phosphate + CTP + H(+) = 1,2-di-(5Z,8Z,11Z,14Z-eicosatetraenoyl)-sn-glycero-3-cytidine-5'-diphosphate + diphosphate [RHEA:45656]
  1-hexadecanoyl-2-(5Z,8Z,11Z,14Z-eicosatetraenoyl)-sn-glycero-3-phosphate + CTP + H(+) = 1-hexadecanoyl-2-(5Z,8Z,11Z,14Z-eicosatetraenoyl)-sn-glycero-3-cytidine-5'-diphosphate + diphosphate [RHEA:45652]
  1-octadecanoyl-2-(5Z,8Z,11Z,14Z-eicosatetraenoyl)-sn-glycero-3-phosphate + CTP + H(+) = 1-octadecanoyl-2-(5Z,8Z,11Z,14Z-eicosatetraenoyl)-sn-glycero-3-cytidine-5'-diphosphate + diphosphate [RHEA:45648]
  1-octadecanoyl-2-(4Z,7Z,10Z,13Z,16Z,19Z-docosahexaenoyl)-sn-glycero-3-phosphate + CTP + H(+) = 1-octadecanoyl-2-(4Z,7Z,10Z,13Z,16Z,19Z-docosahexaenoyl)-sn-glycero-3-cytidine-5'-diphosphate + diphosphate [RHEA:45668]
  1,2-di-(9Z-octadecenoyl)-sn-glycero-3-phosphate + CTP + H(+) = 1,2-di-(9Z-octadecenoyl)-sn-glycero-3-cytidine-5'-diphosphate + diphosphate [RHEA:45676]
Step 3 of 3: phosphatidate cytidylyltransferase (EC 2.7.7.41). Genes: CDS1 (A0A7N6C3N2)
  a 1,2-diacyl-sn-glycero-3-phosphate + CTP + H(+) = a CDP-1,2-diacyl-sn-glycerol + diphosphate [RHEA:16229]
  1-octadecanoyl-2-(4Z,7Z,10Z,13Z,16Z,19Z-docosahexaenoyl)-sn-glycero-3-phosphate + CTP + H(+) = 1-octadecanoyl-2-(4Z,7Z,10Z,13Z,16Z,19Z-docosahexaenoyl)-sn-glycero-3-cytidine-5'-diphosphate + diphosphate [RHEA:45668]
  1,2-di-(9Z,12Z-octadecadienoyl)-sn-glycero-3-phosphate + CTP + H(+) = 1,2-di-(9Z,12Z-octadecadienoyl)-sn-glycero-3-cytidine-5'-diphosphate + diphosphate [RHEA:45672]
  1,2-di-(9Z-octadecenoyl)-sn-glycero-3-phosphate + CTP + H(+) = 1,2-di-(9Z-octadecenoyl)-sn-glycero-3-cytidine-5'-diphosphate + diphosphate [RHEA:45676]
  1-hexadecanoyl-2-(5Z,8Z,11Z,14Z-eicosatetraenoyl)-sn-glycero-3-phosphate + CTP + H(+) = 1-hexadecanoyl-2-(5Z,8Z,11Z,14Z-eicosatetraenoyl)-sn-glycero-3-cytidine-5'-diphosphate + diphosphate [RHEA:45652]
  1-octadecanoyl-2-(5Z,8Z,11Z,14Z-eicosatetraenoyl)-sn-glycero-3-phosphate + CTP + H(+) = 1-octadecanoyl-2-(5Z,8Z,11Z,14Z-eicosatetraenoyl)-sn-glycero-3-cytidine-5'-diphosphate + diphosphate [RHEA:45648]
  1-octadecanoyl-2-(9Z,12Z-octadecadienoyl)-sn-glycero-3-phosphate + CTP + H(+) = 1-octadecanoyl-2-(9Z,12Z-octadecadienoyl)-sn-glycero-3-cytidine-5'-diphosphate + diphosphate [RHEA:45660]
  1,2-di-(5Z,8Z,11Z,14Z)-eicosatetraenoyl-sn-glycero-3-phosphate + CTP + H(+) = 1,2-di-(5Z,8Z,11Z,14Z-eicosatetraenoyl)-sn-glycero-3-cytidine-5'-diphosphate + diphosphate [RHEA:45656]
  1-octadecanoyl-2-(9Z-octadecenoyl)-sn-glycero-3-phosphate + CTP + H(+) = 1-octadecanoyl-2-(9Z-octadecenoyl)-sn-glycero-3-cytidine-5'-diphosphate + diphosphate [RHEA:45664]
Step 3 of 3: phosphatidate cytidylyltransferase (EC 2.7.7.41). Genes: CDS2 (A0A7N6BI06)
  a 1,2-diacyl-sn-glycero-3-phosphate + CTP + H(+) = a CDP-1,2-diacyl-sn-glycerol + diphosphate [RHEA:16229]
  1-octadecanoyl-2-(4Z,7Z,10Z,13Z,16Z,19Z-docosahexaenoyl)-sn-glycero-3-phosphate + CTP + H(+) = 1-octadecanoyl-2-(4Z,7Z,10Z,13Z,16Z,19Z-docosahexaenoyl)-sn-glycero-3-cytidine-5'-diphosphate + diphosphate [RHEA:45668]
  1,2-di-(9Z-octadecenoyl)-sn-glycero-3-phosphate + CTP + H(+) = 1,2-di-(9Z-octadecenoyl)-sn-glycero-3-cytidine-5'-diphosphate + diphosphate [RHEA:45676]
  1,2-di-(5Z,8Z,11Z,14Z)-eicosatetraenoyl-sn-glycero-3-phosphate + CTP + H(+) = 1,2-di-(5Z,8Z,11Z,14Z-eicosatetraenoyl)-sn-glycero-3-cytidine-5'-diphosphate + diphosphate [RHEA:45656]
  1-octadecanoyl-2-(9Z-octadecenoyl)-sn-glycero-3-phosphate + CTP + H(+) = 1-octadecanoyl-2-(9Z-octadecenoyl)-sn-glycero-3-cytidine-5'-diphosphate + diphosphate [RHEA:45664]
  1-octadecanoyl-2-(5Z,8Z,11Z,14Z-eicosatetraenoyl)-sn-glycero-3-phosphate + CTP + H(+) = 1-octadecanoyl-2-(5Z,8Z,11Z,14Z-eicosatetraenoyl)-sn-glycero-3-cytidine-5'-diphosphate + diphosphate [RHEA:45648]
  1,2-di-(9Z,12Z-octadecadienoyl)-sn-glycero-3-phosphate + CTP + H(+) = 1,2-di-(9Z,12Z-octadecadienoyl)-sn-glycero-3-cytidine-5'-diphosphate + diphosphate [RHEA:45672]
  1-hexadecanoyl-2-(5Z,8Z,11Z,14Z-eicosatetraenoyl)-sn-glycero-3-phosphate + CTP + H(+) = 1-hexadecanoyl-2-(5Z,8Z,11Z,14Z-eicosatetraenoyl)-sn-glycero-3-cytidine-5'-diphosphate + diphosphate [RHEA:45652]
  1-octadecanoyl-2-(9Z,12Z-octadecadienoyl)-sn-glycero-3-phosphate + CTP + H(+) = 1-octadecanoyl-2-(9Z,12Z-octadecadienoyl)-sn-glycero-3-cytidine-5'-diphosphate + diphosphate [RHEA:45660]
Step 3 of 3: phosphatidate cytidylyltransferase (EC 2.7.7.41). Genes: CDS1 (A0A3Q1HSF8)
  a 1,2-diacyl-sn-glycero-3-phosphate + CTP + H(+) = a CDP-1,2-diacyl-sn-glycerol + diphosphate [RHEA:16229]
  1,2-di-(9Z,12Z-octadecadienoyl)-sn-glycero-3-phosphate + CTP + H(+) = 1,2-di-(9Z,12Z-octadecadienoyl)-sn-glycero-3-cytidine-5'-diphosphate + diphosphate [RHEA:45672]
  1,2-di-(9Z-octadecenoyl)-sn-glycero-3-phosphate + CTP + H(+) = 1,2-di-(9Z-octadecenoyl)-sn-glycero-3-cytidine-5'-diphosphate + diphosphate [RHEA:45676]
  1-hexadecanoyl-2-(5Z,8Z,11Z,14Z-eicosatetraenoyl)-sn-glycero-3-phosphate + CTP + H(+) = 1-hexadecanoyl-2-(5Z,8Z,11Z,14Z-eicosatetraenoyl)-sn-glycero-3-cytidine-5'-diphosphate + diphosphate [RHEA:45652]
  1-octadecanoyl-2-(9Z,12Z-octadecadienoyl)-sn-glycero-3-phosphate + CTP + H(+) = 1-octadecanoyl-2-(9Z,12Z-octadecadienoyl)-sn-glycero-3-cytidine-5'-diphosphate + diphosphate [RHEA:45660]
  1-octadecanoyl-2-(4Z,7Z,10Z,13Z,16Z,19Z-docosahexaenoyl)-sn-glycero-3-phosphate + CTP + H(+) = 1-octadecanoyl-2-(4Z,7Z,10Z,13Z,16Z,19Z-docosahexaenoyl)-sn-glycero-3-cytidine-5'-diphosphate + diphosphate [RHEA:45668]
  1,2-di-(5Z,8Z,11Z,14Z)-eicosatetraenoyl-sn-glycero-3-phosphate + CTP + H(+) = 1,2-di-(5Z,8Z,11Z,14Z-eicosatetraenoyl)-sn-glycero-3-cytidine-5'-diphosphate + diphosphate [RHEA:45656]
  1-octadecanoyl-2-(9Z-octadecenoyl)-sn-glycero-3-phosphate + CTP + H(+) = 1-octadecanoyl-2-(9Z-octadecenoyl)-sn-glycero-3-cytidine-5'-diphosphate + diphosphate [RHEA:45664]
  1-octadecanoyl-2-(5Z,8Z,11Z,14Z-eicosatetraenoyl)-sn-glycero-3-phosphate + CTP + H(+) = 1-octadecanoyl-2-(5Z,8Z,11Z,14Z-eicosatetraenoyl)-sn-glycero-3-cytidine-5'-diphosphate + diphosphate [RHEA:45648]
Step 3 of 3: phosphatidate cytidylyltransferase (EC 2.7.7.41). Genes: CDS2 (A0A7N6AQ84)
  a 1,2-diacyl-sn-glycero-3-phosphate + CTP + H(+) = a CDP-1,2-diacyl-sn-glycerol + diphosphate [RHEA:16229]
  1,2-di-(9Z-octadecenoyl)-sn-glycero-3-phosphate + CTP + H(+) = 1,2-di-(9Z-octadecenoyl)-sn-glycero-3-cytidine-5'-diphosphate + diphosphate [RHEA:45676]
  1-octadecanoyl-2-(9Z-octadecenoyl)-sn-glycero-3-phosphate + CTP + H(+) = 1-octadecanoyl-2-(9Z-octadecenoyl)-sn-glycero-3-cytidine-5'-diphosphate + diphosphate [RHEA:45664]
  1-octadecanoyl-2-(5Z,8Z,11Z,14Z-eicosatetraenoyl)-sn-glycero-3-phosphate + CTP + H(+) = 1-octadecanoyl-2-(5Z,8Z,11Z,14Z-eicosatetraenoyl)-sn-glycero-3-cytidine-5'-diphosphate + diphosphate [RHEA:45648]
  1-octadecanoyl-2-(4Z,7Z,10Z,13Z,16Z,19Z-docosahexaenoyl)-sn-glycero-3-phosphate + CTP + H(+) = 1-octadecanoyl-2-(4Z,7Z,10Z,13Z,16Z,19Z-docosahexaenoyl)-sn-glycero-3-cytidine-5'-diphosphate + diphosphate [RHEA:45668]
  1,2-di-(5Z,8Z,11Z,14Z)-eicosatetraenoyl-sn-glycero-3-phosphate + CTP + H(+) = 1,2-di-(5Z,8Z,11Z,14Z-eicosatetraenoyl)-sn-glycero-3-cytidine-5'-diphosphate + diphosphate [RHEA:45656]
  1,2-di-(9Z,12Z-octadecadienoyl)-sn-glycero-3-phosphate + CTP + H(+) = 1,2-di-(9Z,12Z-octadecadienoyl)-sn-glycero-3-cytidine-5'-diphosphate + diphosphate [RHEA:45672]
  1-hexadecanoyl-2-(5Z,8Z,11Z,14Z-eicosatetraenoyl)-sn-glycero-3-phosphate + CTP + H(+) = 1-hexadecanoyl-2-(5Z,8Z,11Z,14Z-eicosatetraenoyl)-sn-glycero-3-cytidine-5'-diphosphate + diphosphate [RHEA:45652]
  1-octadecanoyl-2-(9Z,12Z-octadecadienoyl)-sn-glycero-3-phosphate + CTP + H(+) = 1-octadecanoyl-2-(9Z,12Z-octadecadienoyl)-sn-glycero-3-cytidine-5'-diphosphate + diphosphate [RHEA:45660]
